Organism: Mimulus guttatus
Source: MguttatusCyc enzyme list, placed on PMN pathways by enzyme name (computationally predicted pathway/genome database)

Reactions in order:
1. 2 (2E,6E)-farnesyl diphosphate + NAD(P)H + H+ <=> squalene + 2 diphosphate + NAD(P)+ (EC 2.5.1.21)
   enzyme: squalene synthase, encoded by Migut.B00185, Migut.N01273
2. squalene + dioxygen + a reduced [NADPH-hemoprotein reductase] => (3S)-2,3-epoxy-2,3-dihydrosqualene + H2O + an oxidized [NADPH-hemoprotein reductase] (EC 1.14.14.17)
   enzyme: squalene,NADPH:oxygen oxidoreductase (2,3-epoxidizing), encoded by Migut.C00442, Migut.B00080, Migut.N01115
3. (3S)-2,3-epoxy-2,3-dihydrosqualene => cycloartenol (EC 5.4.99.8)
   enzyme: cycloartenol synthase, encoded by Migut.L01919, Migut.L01920, Migut.O00839, Migut.J00843, Migut.D01712
4. S-adenosyl-L-methionine + cycloartenol => H+ + S-adenosyl-L-homocysteine + 24-methylenecycloartanol (EC 2.1.1.41)
   no enzyme is linked to this step in the database
5. 24-methylenecycloartanol + NADH + dioxygen + H+ => 4α-hydroxymethyl,4β,14α-dimethyl-9β,19-cyclo-5α-ergost-24(24^1)-en-3β-ol + NAD+ + H2O (EC 1.14.13)
   no enzyme is linked to this step in the database
6. 4α-hydroxymethyl,4β,14α-dimethyl-9β,19-cyclo-5α-ergost-24(24^1)-en-3β-ol + NADH + dioxygen + H+ => 4α-formyl,4β,14α-dimethyl-9β,19-cyclo-5α-ergost-24(24^1)-en-3β-ol + NAD+ + 2 H2O (EC 1.14.13)
   no enzyme is linked to this step in the database
7. 4α-formyl,4β,14α-dimethyl-9β,19-cyclo-5α-ergost-24(24^1)-en-3β-ol + NADH + dioxygen => 4α-carboxy-4β,14α-dimethyl-9β,19-cyclo-5α-ergost-24(24^1)-en-3β-ol + NAD+ + H2O (EC 1.14.13)
   no enzyme is linked to this step in the database
8. 4α-carboxy-4β,14α-dimethyl-9β,19-cyclo-5α-ergost-24(24^1)-en-3β-ol + NAD+ => cycloeucalenone + NADH + CO2 (EC 1.1.1.eh)
   no enzyme is linked to this step in the database
9. cycloeucalenone + NADPH + H+ => cycloeucalenol + NADP+ (EC 1.1.1.270)
   no enzyme is linked to this step in the database
10. cycloeucalenol => obtusifoliol (EC 5.5.1.9)
   enzyme: cycloeucalenol isomerase, encoded by Migut.N02308
11. obtusifoliol + 3 dioxygen + 3 reduced [NADPH-hemoprotein reductase] => 4α-methyl-5α-ergosta-8,14,24(28)-trien-3β-ol + formate + 4 H2O + 3 oxidized [NADPH-hemoprotein reductase] + H+ (EC 1.14.14.154)
   no enzyme is linked to this step in the database
12. 4α-methyl-5α-ergosta-8,14,24(28)-trien-3β-ol + NADPH + H+ => 4α-methyl-5α-ergosta-8,24-dien-3β-ol + NADP+ (EC 1.3.1.70)
   no enzyme is linked to this step in the database
13. 4α-methyl-5α-ergosta-8,24-dien-3β-ol => 24-methylenelophenol (EC 5.3.3.5)
   no enzyme is linked to this step in the database
14. S-adenosyl-L-methionine + 24-methylenelophenol => H+ + 24-ethylidenelophenol + S-adenosyl-L-homocysteine (EC 2.1.1.143)
   enzyme: sterol 24C methyltransferase, encoded by Migut.B00053, Migut.N01335
15. 24-ethylidenelophenol + NADH + dioxygen + H+ => 4α-hydroxymethyl-stigmasta-7,24(24^1)-dien-3β-ol + NAD+ + H2O (EC 1.14.13)
   no enzyme is linked to this step in the database
16. 4α-hydroxymethyl-stigmasta-7,24(24^1)-dien-3β-ol + NADH + dioxygen + H+ => 4α-formyl-stigmasta-7,24(24^1)-dien-3β-ol + NAD+ + 2 H2O (EC 1.14.13)
   no enzyme is linked to this step in the database
17. 4α-formyl-stigmasta-7,24(24^1)-dien-3β-ol + NADH + dioxygen => 4α-carboxy-stigmasta-7,24(24^1)-dien-3β-ol + NAD+ + H2O (EC 1.14.13)
   no enzyme is linked to this step in the database
18. 4α-carboxy-stigmasta-7,24(24^1)-dien-3β-ol + NAD+ => avenastenone + NADH + CO2 (EC 1.1.1.eh)
   no enzyme is linked to this step in the database
19. avenastenone + NADPH + H+ => avenasterol + NADP+ (EC 1.1.1.270)
   no enzyme is linked to this step in the database
20. avenasterol + 2 ferrocytochrome b5 + dioxygen + 2 H+ => 5-dehydroavenasterol + 2 ferricytochrome b5 + 2 H2O (EC 1.14.19.20)
   no enzyme is linked to this step in the database
21. 5-dehydroavenasterol + NADPH + H+ => isofucosterol + NADP+ (EC 1.3.1.21)
   no enzyme is linked to this step in the database
22. isofucosterol => Δ24-25-sitosterol
   no enzyme is linked to this step in the database
23. Δ24-25-sitosterol + H+ + NADPH => sitosterol + NADP+
   no enzyme is linked to this step in the database
24. sitosterol + a reduced [NADPH-hemoprotein reductase] + dioxygen => stigmasterol + an oxidized [NADPH-hemoprotein reductase] + 2 H2O (EC 1.14.19.41)
   enzyme: C-22 sterol desaturase, encoded by Migut.H01366
25. 24-methylenelophenol + dioxygen + NADH + H+ => 4α-hydroxymethyl-ergosta-7,24(24^1)-dien-3β-ol + NAD+ + H2O (EC 1.14.13)
   no enzyme is linked to this step in the database
   follows step 13
26. 4α-hydroxymethyl-ergosta-7,24(24^1)-dien-3β-ol + dioxygen + NADH + H+ => 4α-formyl-ergosta-7,24(24^1)-dien-3β-ol + NAD+ + 2 H2O (EC 1.14.13)
   no enzyme is linked to this step in the database
27. 4α-formyl-ergosta-7,24(24^1)-dien-3β-ol + dioxygen + NADH => 4α-carboxy-ergosta-7,24(24^1)-dien-3β-ol + NAD+ + H2O (EC 1.14.13)
   no enzyme is linked to this step in the database
28. 4α-carboxy-ergosta-7,24(24^1)-dien-3β-ol + NAD+ => episterone + NADH + CO2 (EC 1.1.1.eh)
   no enzyme is linked to this step in the database
29. episterone + NADPH + H+ => episterol + NADP+ (EC 1.1.1)
   no enzyme is linked to this step in the database
30. episterol + dioxygen + 2 ferrocytochrome b5 + 2 H+ => ergosta-5,7,24(28)-trien-3β-ol + 2 H2O + 2 ferricytochrome b5 (EC 1.14.19.20)
   enzyme: epi-sterol-desaturase, encoded by Migut.H00228, Migut.H00229
31. ergosta-5,7,24(28)-trien-3β-ol + NADPH + H+ => 24-methylenecholesterol + NADP+ (EC 1.3.1.21)
   no enzyme is linked to this step in the database
32. 24-methylenecholesterol => 24-methyldesmosterol
   no enzyme is linked to this step in the database
33. 24-methyldesmosterol + a reduced two electron carrier => 24-epi-campesterol + an oxidized electron carrier (EC 1.3)
   no enzyme is linked to this step in the database
34. 24-epi-campesterol + NADPH + H+ + dioxygen => brassicasterol + NADP+ + 2 H2O (EC 1.14.19.41)
   no enzyme is linked to this step in the database
35. H+ + 24-methyldesmosterol + NADPH => campesterol + NADP+ (EC 1.3)
   no enzyme is linked to this step in the database
   follows step 32
36. campesterol + NADP+ => H+ + crinosterol + NADPH (EC 1.3.1)
   no enzyme is linked to this step in the database

Genes (16): Migut.B00185, Migut.N01273, Migut.C00442, Migut.B00080, Migut.N01115, Migut.L01919, Migut.L01920, Migut.O00839, Migut.J00843, Migut.D01712, Migut.N02308, Migut.B00053, Migut.N01335, Migut.H01366, Migut.H00228, Migut.H00229

This is the pathway phytosterol biosynthesis (plants)

Identifier: PWY-2541
Pathway class: Triterpenoid Biosynthesis; Sterol Biosynthesis
Sub-pathways: epoxysqualene biosynthesis
Linked pathways: (2E,6E)-farnesyl diphosphate -> trans, trans-farnesyl diphosphate biosynthesis; campesterol -> brassinosteroid biosynthesis II -> brassinosteroid biosynthesis I
Evidence in the reference record: experimental
References: PMID 15377227, 9927639, 15078327, 10356290, 12215500, 11319028, 12100483

Summary (from the reference record of this pathway):
General Background Sterols are isoprenoid-derived molecules that have essential functions in eukaryotes in general, and in higher plants in particular. In vertebrates cholesterol is by far the major sterol, whereas a mixture of various sterols is present in higher plants: sitosterol (usually predominant), stigmasterol, campesterol, isofucosterol, brassicasterol and cholesterol. Sterols are present in three forms: free sterols (the major form with a free 3β-hydroxyl), steryl esters and steryl glucosides. Free sterols are integral components of the membrane lipid bilayer and thus interact with some molecular species of phosphoglycero(sphingo) lipids. The extent of this interaction plays a functional role in the regulation of membrane fluidity and permeability. Sterols have also been shown to play important roles in embryonic development of vertebrates and the formation of membrane microdomains (rafts), which may constitute signaling centers for multiple pathways [PMID 11278759]. Finally, sterols are precursors of compounds with a high physiological activity such as brassinosteroids, an important class of plant hormones involved in growth and development [PMID 8602526], ecdysteroids in invertebrates [PMID 7791536] and plants, and antheridiol and oogoniols, sexual pheromones of aquatic fungi belonging to the saprolegniale class [PMID 1913877]. In plants: The sterol biosynthesis pathway is essentially linear until reaching 24-methylene lophenol, with a bifurcation downstream of this compound that results in two main pathways leading to 24-methyl- and 24-ethyl-sterols. The simplicity of this pathway is essentially due to i) the relatively high substrate specificity of most enzymes from the postsqualene segment of the biosynthetic chain and ii) to the channeling of substrates/products through microdomains of the endoplasmic reticulum [PMID 15377227]. A number of minor sterols have been detected suggesting that in addition to the main sterol biosynthesis pathway depicted here a number of side pathways exist. Those compounds remain largely undetected until sterol biosynthesis inhibitors are used or genes encoding various enzymes of the biosynthesis pathways are mutated. Our knowledge of the sterol biosynthesis pathway in plants results largely from the study of Arabidopsis thaliana mutants and through detecting the accumulated intermediates and/or functional complementation of the mutant phenotypes with wild type genes. Key Notes on the Enzymes: i) Of the many enzymes involved in the sterol biosynthesis pathway, very few have been purified to homogeneity. Nonetheless many genes encoding those proteins have been cloned in Arabidopsis and have been expressed in heterologous systems where the substrate specificity of the corresponding enzymes has been assessed (see individual comments on particular enzymes). ii) One of the major rate-limiting steps of this pathway is the C-24 methylation of cycloartenol catalyzed by sterol methyltransferases 1 (SMT1). iii) The obtusifoliol 14α-demethylase OBT14DM (CYP51) from Zea mays (corn) has been described as a major potential herbicide target.
